One subsystem of Photobacterium_phosphoreum_S20_bc16_testmultiplegenomes (TheMEMOLab/SalmonMicrobialGenomeAtlas_SMGA), a genome-scale metabolic model of Photobacterium phosphoreum: 12 reactions and 7 genes.
The model file names no subsystems; reactions are grouped by the subsystem or pathway that their identifiers have in BiGG, VMH, KEGG or MetaCyc, so a group may be only a fragment of its pathway.

reaction | equation | compartment | EC | gene rule | PMID
Acetyl CoA acetyl CoA C acetyltransferase | 2 Acetyl-CoA -> Coenzyme A + Acetoacetyl-CoA | cytosol | 2.3.1.9 | Photobacterium_phosphoreum_S20_bc16__testmultiplegenomes.RAST.CDS.3640 or (Photobacterium_phosphoreum_S20_bc16__testmultiplegenomes.RAST.CDS.980 or Photobacterium_phosphoreum_S20_bc16__testmultiplegenomes.RAST.CDS.3640 or Photobacterium_phosphoreum_S20_bc16__testmultiplegenomes.RAST.CDS.1810) | -
S 3 Hydroxybutanoyl CoA NAD plus oxidoreductase | Nicotinamide adenine dinucleotide + (S)-3-Hydroxybutanoyl-CoA <-> H+ + Nicotinamide adenine dinucleotide - reduced + Acetoacetyl-CoA | cytosol | 1.1.1.211, 1.1.1.35 | (Photobacterium_phosphoreum_S20_bc16__testmultiplegenomes.RAST.CDS.979 or Photobacterium_phosphoreum_S20_bc16__testmultiplegenomes.RAST.CDS.1811) or (Photobacterium_phosphoreum_S20_bc16__testmultiplegenomes.RAST.CDS.1811 or Photobacterium_phosphoreum_S20_bc16__testmultiplegenomes.RAST.CDS.979) | -
Palmitoyl CoA oxygen 2 oxidoreductase | H+ + Flavin adenine dinucleotide oxidized + Palmitoyl-CoA (n-C16:0CoA) <-> Flavin adenine dinucleotide reduced + Trans-Hexadec-2-enoyl-CoA | cytosol | 1.3.3.6, 1.3.8.9, 1.3.99.- | Photobacterium_phosphoreum_S20_bc16__testmultiplegenomes.RAST.CDS.712 or Photobacterium_phosphoreum_S20_bc16__testmultiplegenomes.RAST.CDS.2405 | -
Glutaryl CoA acceptor 2 3 oxidoreductase decarboxylating | H+ + Flavin adenine dinucleotide oxidized + Glutaryl-CoA mitochondria -> CO2 + Flavin adenine dinucleotide reduced + Crotonoyl-CoA | cytosol | 1.3.99.7 | Photobacterium_phosphoreum_S20_bc16__testmultiplegenomes.RAST.CDS.712 | -
Butanoyl CoA oxygen 2 oxidoreductase | Flavin adenine dinucleotide reduced + Crotonoyl-CoA -> H+ + Flavin adenine dinucleotide oxidized + Butanoyl-CoA | cytosol | 1.3.3.6, 1.3.8.1, 1.3.99.- | Photobacterium_phosphoreum_S20_bc16__testmultiplegenomes.RAST.CDS.712 | -
S 3 Hydroxybutanoyl CoA hydro lyase | (S)-3-Hydroxybutanoyl-CoA -> H2O + Crotonoyl-CoA | cytosol | 4.2.1.-, 4.2.1.17, 4.2.1.55 | Photobacterium_phosphoreum_S20_bc16__testmultiplegenomes.RAST.CDS.1811 or Photobacterium_phosphoreum_S20_bc16__testmultiplegenomes.RAST.CDS.979 | -
S 3 Hydroxybutanoyl CoA 3 epimerase | (S)-3-Hydroxybutanoyl-CoA <-> 3hbcoa_R | cytosol | 5.1.2.3 | Photobacterium_phosphoreum_S20_bc16__testmultiplegenomes.RAST.CDS.1811 or Photobacterium_phosphoreum_S20_bc16__testmultiplegenomes.RAST.CDS.979 | -
Octanoyl CoA oxygen 2 oxidoreductase | H+ + Flavin adenine dinucleotide oxidized + Octanoyl-CoA (n-C8:0CoA) <-> Flavin adenine dinucleotide reduced + Trans-Oct-2-enoyl-CoA | cytosol | 1.3.3.6, 1.3.99.-, 1.3.99.13 | Photobacterium_phosphoreum_S20_bc16__testmultiplegenomes.RAST.CDS.712 or Photobacterium_phosphoreum_S20_bc16__testmultiplegenomes.RAST.CDS.2405 | -
Lauroyl CoA acceptor 2 3 oxidoreductase | H+ + Flavin adenine dinucleotide oxidized + Dodecanoyl-CoA (n-C12:0CoA) <-> Flavin adenine dinucleotide reduced + Trans-Dodec-2-enoyl-CoA | cytosol | 1.3.3.6, 1.3.99.-, 1.3.99.13 | Photobacterium_phosphoreum_S20_bc16__testmultiplegenomes.RAST.CDS.712 | -
Tetradecanoyl CoA acceptor 2 3 oxidoreductase | H+ + Flavin adenine dinucleotide oxidized + Tetradecanoyl-CoA (n-C14:0CoA) <-> Flavin adenine dinucleotide reduced + Trans-Tetradec-2-enoyl-CoA | cytosol | 1.3.3.6, 1.3.99.-, 1.3.99.13 | Photobacterium_phosphoreum_S20_bc16__testmultiplegenomes.RAST.CDS.712 or Photobacterium_phosphoreum_S20_bc16__testmultiplegenomes.RAST.CDS.2405 | -
Hexanoyl CoA acceptor 2 3 oxidoreductase | H+ + Flavin adenine dinucleotide oxidized + Hexanoyl-CoA (n-C6:0CoA) <-> Flavin adenine dinucleotide reduced + Trans-Hex-2-enoyl-CoA | cytosol | 1.3.3.6, 1.3.8.1, 1.3.99.- | Photobacterium_phosphoreum_S20_bc16__testmultiplegenomes.RAST.CDS.712 or Photobacterium_phosphoreum_S20_bc16__testmultiplegenomes.RAST.CDS.2405 | -
Decanoyl CoA acceptor 2 3 oxidoreductase | H+ + Flavin adenine dinucleotide oxidized + Decanoyl-CoA (n-C10:0CoA) <-> Flavin adenine dinucleotide reduced + Trans-Dec-2-enoyl-CoA | cytosol | 1.3.3.6, 1.3.99.-, 1.3.99.13 | Photobacterium_phosphoreum_S20_bc16__testmultiplegenomes.RAST.CDS.712 or Photobacterium_phosphoreum_S20_bc16__testmultiplegenomes.RAST.CDS.2405 | -

Genes: Photobacterium_phosphoreum_S20_bc16__testmultiplegenomes.RAST.CDS.3640, Photobacterium_phosphoreum_S20_bc16__testmultiplegenomes.RAST.CDS.980, Photobacterium_phosphoreum_S20_bc16__testmultiplegenomes.RAST.CDS.1810, Photobacterium_phosphoreum_S20_bc16__testmultiplegenomes.RAST.CDS.712, Photobacterium_phosphoreum_S20_bc16__testmultiplegenomes.RAST.CDS.2405, Photobacterium_phosphoreum_S20_bc16__testmultiplegenomes.RAST.CDS.979, Photobacterium_phosphoreum_S20_bc16__testmultiplegenomes.RAST.CDS.1811

Subsystem: Fatty Acid Degradation